# Integrated stress response (ISR) signaling pathway - Arthrobacter agilis
KEGG pathway aagi04156
Organism: Arthrobacter agilis (Prokaryotes > Bacteria > Actinomycetota > Arthrobacter)
Genes are placed on KEGG's reference pathway by orthology. The organism may not use every step.
Only part of this genome's gene assignments is listed here.
Class: Cellular Processes > Cell growth and death

Genes:
dnaK (NCTC2676_1_02645): molecular chaperone DnaK [K04043]
groL1_1 (NCTC2676_1_00497): chaperonin GroEL [K04077; EC 5.6.1.7]
groL1_2 (NCTC2676_1_02198): chaperonin GroEL [K04077; EC 5.6.1.7]
